Fatty acid biosynthesis in Pseudothermotoga lettingae TMO

Class: Lipid metabolism. Proteins placed by automatic annotation (unreviewed entries).

Member: 3-oxoacyl-[acyl-carrier-protein] reductase (EC 1.1.1.100). Genes: Tlet_1069 (A8F650)
  a (3R)-hydroxyacyl-[ACP] + NADP(+) = a 3-oxoacyl-[ACP] + NADPH + H(+) [RHEA:17397]
Member: beta-ketoacyl-[acyl-carrier-protein] synthase I (EC 2.3.1.41); beta-ketoacyl-[acyl-carrier-protein] synthase II (EC 2.3.1.179). Genes: Tlet_0427 (A8F4B0)
  a fatty acyl-[ACP] + malonyl-[ACP] + H(+) = a 3-oxoacyl-[ACP] + holo-[ACP] + CO2 [RHEA:22836]
  (9Z)-hexadecenoyl-[ACP] + malonyl-[ACP] + H(+) = 3-oxo-(11Z)-octadecenoyl-[ACP] + holo-[ACP] + CO2 [RHEA:55040]
Other members. Genes: acpP (Tlet_0681, A8F513), acpP (Tlet_1787, A8F857)
